Gluconeogenesis in Natrinema saccharevitans

Class: Carbohydrate biosynthesis. Proteins placed by automatic annotation (unreviewed entries).

Member: pyruvate, water dikinase (EC 2.7.9.2). Genes: A6E15_12375 (A0A1S8AY77)
  pyruvate + ATP + H2O = phosphoenolpyruvate + AMP + phosphate + 2 H(+) [RHEA:11364]
Member: glucose-6-phosphate isomerase (EC 5.3.1.9). Genes: pgi (A6E15_13515, A0A1S8AYI9)
  alpha-D-glucose 6-phosphate = beta-D-fructose 6-phosphate [RHEA:11816]
Member: triose-phosphate isomerase (EC 5.3.1.1). Genes: tpiA (A6E15_08415, A0A1S8AWG4)
  D-glyceraldehyde 3-phosphate = dihydroxyacetone phosphate [RHEA:18585]
Member: phosphoenolpyruvate carboxykinase (ATP) (EC 4.1.1.49). Genes: A6E15_09270 (A0A1S8AXS7)
  oxaloacetate + ATP = phosphoenolpyruvate + ADP + CO2 [RHEA:18617]
